AGORA2 Bifidobacterium animalis ERR2221385: Urea cycle
Organism: Bifidobacterium animalis ERR2221385
5 reactions and 3 genes.

- Acetyl-CoA + L-glutamate -> N-acetyl-L-glutamate(2-) + CoA + H+ in the cytosol. N-acetylglutamate synthase (EC 2.3.1.1), encoded by ERR2221385.contigs.RAST.CDS.1446. MetaNetX MNXR30582.
- 2-acetamido-5-oxopentanoate + NADP+ + phosphate <-> N-acetyl-L-gamma-glutamyl phosphate(3-) + H+ + NADPH in the cytosol. N-acetyl-g-glutamyl-phosphate reductase (EC 1.2.1.38), encoded by ERR2221385.contigs.RAST.CDS.1447. MetaNetX MNXR571.
- L-Glutamate 5-semialdehyde -> 1-Pyrroline-5-carboxylate + H2O + H+ in the cytosol. L-Glutamate 5-Semialdehyde Dehydratase (Spontaneous), no gene assigned. Rhea 28237; KEGG R03314; MetaNetX MNXR99897.
- Carbamoyl phosphate + Ornithine <-> L-citrulline + H+ + phosphate in the cytosol. ornithine carbamoyltransferase (EC 2.1.3.3), encoded by ERR2221385.contigs.RAST.CDS.1443. MetaNetX MNXR51003.
- H+ + Ornithine -> CO2 + Putrescine in the cytosol. Ornithine Decarboxylase (EC 4.1.1.17), no gene assigned. Rhea 22967; KEGG R00670; MetaNetX MNXR102209.

Genes: ERR2221385.contigs.RAST.CDS.1446, ERR2221385.contigs.RAST.CDS.1447, ERR2221385.contigs.RAST.CDS.1443